A KEGG organism pathway
Organism: Thermaerobacter composti (Prokaryotes > Bacteria > Clostridia > Thermaerobacter)
Projected from a reference pathway through KEGG orthologs, so not all of it need apply to this organism.
Only part of this genome's gene assignments is listed here.

[Reactions]
  L-Selenocysteine => L-Alanine + Hydrogen selenide. L-Selenocysteine + Reduced acceptor <=> Hydrogen selenide + L-Alanine + Acceptor (R03599, EC 4.4.1.16). Catalysed by cysteine desulfurase / selenocysteine lyase: Q5761_00360.
  Hydrogen selenide => Selenophosphoric acid. ATP + Hydrogen selenide + H2O <=> AMP + Selenophosphoric acid + Orthophosphate (R03595, EC 2.7.9.3). Catalysed by selenide, water dikinase: selD (Q5761_03855).
  L-Seryl-tRNA(Sec) + Selenophosphoric acid => L-Selenocysteinyl-tRNA(Sec). L-Seryl-tRNA(Sec) + Selenophosphoric acid <=> L-Selenocysteinyl-tRNA(Sec) + Orthophosphate (R08219, EC 2.9.1.1). Catalysed by L-seryl-tRNA(Ser) seleniumtransferase: selA (Q5761_05660).
  Selenate => Adenylyl selenate. ATP + Selenate <=> Diphosphate + Adenylyl selenate (R04929, EC 2.7.7.4). Catalysed by sulfate adenylyltransferase: Q5761_03370; 3'-phosphoadenosine 5'-phosphosulfate synthase: cysC (Q5761_08260).
  L-Selenocysteine => L-Selenocystathionine. O-Phosphorylhomoserine + L-Selenocysteine <=> L-Selenocystathionine + Orthophosphate (R04944, EC 2.5.1.48). Catalysed by cystathionine gamma-synthase: Q5761_08215.
  Selenohomocysteine => L-Selenomethionine. Selenohomocysteine + 5-Methyltetrahydropteroyltri-L-glutamate <=> L-Selenomethionine + Tetrahydropteroyltri-L-glutamate (R09365, EC 2.1.1.13, 2.1.1.14). Catalysed by 5-methyltetrahydropteroyltriglutamate--homocysteine methyltransferase: metE (Q5761_08230); methionine synthase / methylenetetrahydrofolate reductase (NADH): Q5761_08210.
  L-Selenomethionine => Selenomethionyl-tRNA(Met). ATP + L-Selenomethionine + tRNA(Met) <=> AMP + Diphosphate + Selenomethionyl-tRNA(Met) (R04773, EC 6.1.1.10). Catalysed by methionyl-tRNA synthetase: metG (Q5761_00185).
  L-Selenocysteine => L-Selenocystathionine. O-Succinyl-L-homoserine + L-Selenocysteine <=> L-Selenocystathionine + Succinate (R04946, EC 2.5.1.48). Catalysed by cystathionine gamma-synthase: Q5761_08215.
  Selenite => Hydrogen selenide. Hydrogen selenide + 3 NADP+ + 3 H2O <=> Selenite + 3 NADPH + 5 H+ (R03596, EC 1.8.1.9). Catalysed by thioredoxin reductase (NADPH): trxB (Q5761_00340).
  Methylselenic acid => Methaneselenol. 2 NADPH + 2 H+ + Methylselenic acid <=> 2 NADP+ + 2 H2O + Methaneselenol (R09372, EC 1.8.1.9). Catalysed by thioredoxin reductase (NADPH): trxB.

The pathway described above: Selenocompound metabolism - Thermaerobacter composti
KEGG pathway tcp00450
Class: Metabolism > Metabolism of other amino acids
